# Protein translocation > peroxisome > importomer translocation system > receptor monoubiquitination system > ubiquitin conjugating component Pex4

Organism: Schrenkiella parvula
Source: MapMan bin assignment (PLAZA 5.0)

Genes assigned to this bin (1):
- Sp2g21860

Identifier: 23.4.1.3.1
Parent bin: Protein translocation > peroxisome > importomer translocation system > receptor monoubiquitination system
